Organism: Arenimonas terrae. Proteins placed by automatic annotation (unreviewed entries).

Sub-pathway: 5-phospho-alpha-D-ribose 1-diphosphate from D-ribose 5-phosphate (route I)
Step 1 of 1: ribose-phosphate diphosphokinase (EC 2.7.6.1). Genes: prs (E1B00_09115, A0A5C4RRQ1)
  D-ribose 5-phosphate + ATP = 5-phospho-alpha-D-ribose 1-diphosphate + AMP + H(+) [RHEA:15609]

Pathway: 5-phospho-alpha-D-ribose 1-diphosphate biosynthesis (metabolic intermediate biosynthesis) in Arenimonas terrae.
